Organism: Allium sativum
Source: MapMan bin assignment (PLAZA 5.0)

Genes assigned to this bin (3):
- Asa0G01801
- Asa6G02209
- Asa7G03315

MapMan bin: Multi-process regulation > ppGpp (hyperphosphorylated guanylate) signalling > ppGpp synthetase (CRSH)
Identifier: 27.13.1
Parent bin: Multi-process regulation > ppGpp (hyperphosphorylated guanylate) signalling
